L-threonine biosynthesis in Sphingomonas panacis

Class: Amino-acid biosynthesis. Proteins placed by automatic annotation (unreviewed entries).

Sub-pathway: L-threonine from L-aspartate
Step 1 of 5: aspartate kinase (EC 2.7.2.4). Genes: AWL63_01090 (A0A1B3Z5S2)
  L-aspartate + ATP = 4-phospho-L-aspartate + ADP [RHEA:23776]
Step 2 of 5: aspartate-semialdehyde dehydrogenase (EC 1.2.1.11). Genes: asd (AWL63_09580, A0A1B3Z9S4), asd (AWL63_17470, A0A1B3ZDF3)
  L-aspartate 4-semialdehyde + phosphate + NADP(+) = 4-phospho-L-aspartate + NADPH + H(+) [RHEA:24284]
Step 4 of 5: homoserine kinase (EC 2.7.1.39). Genes: thrB (AWL63_21610, A0A1B3ZFF5)
  L-homoserine + ATP = O-phospho-L-homoserine + ADP + H(+) [RHEA:13985]
Step 5 of 5: threonine synthase (EC 4.2.3.1). Genes: AWL63_02955 (A0A1B3Z6P8)
  O-phospho-L-homoserine + H2O = L-threonine + phosphate [RHEA:10840]

Not placed at a step:
Other members. Genes: AWL63_09585 (A0A1B3Z9S3)
